MapMan bin: Carbohydrate metabolism > sucrose metabolism > degradation > hexokinase
Species: Lotus japonicus
Database: MapMan bin assignment (PLAZA 5.0)
Identifier: 3.1.4.3
Parent bin: Carbohydrate metabolism > sucrose metabolism > degradation

Genes assigned to this bin (8):
- Lj2g0020627
- Lj2g0026144
- Lj3g0022929
- Lj4g0026000
- Lj5g0009350
- LjContig00141g0006177
- LjContig00141g0027993
- LjContig00222g0018563
